Ascorbate and aldarate metabolism - Allostella vacuolata
KEGG pathway svc00053
Organism: Allostella vacuolata (Prokaryotes > Bacteria > Alphaproteobacteria > Allostella)
The steps and any description are KEGG's general ones. This genome's genes are matched to them by orthology.
Class: Metabolism > Carbohydrate metabolism

UDP-GlcA/GalA biosynthesis, UDP-Glc => UDP-GlcA => UDP-GalA (module M00999, complete in this genome):
(1) UDP-glucose => UDP-glucuronate. UDP-glucose + H2O + 2 NAD+ <=> UDP-glucuronate + 2 NADH + 2 H+ (R00286, EC 1.1.1.22). Catalysed by UDPglucose 6-dehydrogenase: STVA_16410.
(2) UDP-glucuronate <=> UDP-D-galacturonate (R01385, EC 5.1.3.6). Catalysed by UDP-glucuronate 4-epimerase: STVA_12520, galE (STVA_15230).

Further reactions:
- L-Gulonate <=> L-Gulono-1,4-lactone. L-Gulono-1,4-lactone + H2O <=> L-Gulonate (R02933, EC 3.1.1.17). Catalysed by gluconolactonase: STVA_31570, STVA_25200, STVA_03940, STVA_00890, STVA_26440, STVA_33240.
- L-Galactose => L-Galactono-1,4-lactone. L-Galactose + NAD+ <=> L-Galactono-1,4-lactone + NADH + H+ (R07675, EC 1.1.1.122). Catalysed by D-threo-aldose 1-dehydrogenase: STVA_11660.
- D-Glucuronolactone <=> D-Glucarate. D-Glucuronolactone + NAD+ + 2 H2O <=> D-Glucarate + NADH + H+ (R02957, EC 1.2.1.3). Catalysed by aldehyde dehydrogenase (NAD+): STVA_14500, STVA_31420.
- 2,5-Dioxopentanoate <=> 2-Oxoglutarate. 2,5-Dioxopentanoate + NADP+ + H2O <=> 2-Oxoglutarate + NADPH + H+ (R00264, EC 1.2.1.3). Catalysed by aldehyde dehydrogenase (NAD+): STVA_14500, STVA_31420.
- D-Galacturonate => D-Galactaro-1,5-lactone. D-Galacturonate + NAD+ <=> D-Galactaro-1,5-lactone + NADH + H+ (R10841, EC 1.1.1.203). Catalysed by uronate dehydrogenase: STVA_49830.
- D-Galactaro-1,4-lactone <=> 5-Dehydro-4-deoxy-D-glucarate (R10847, EC 5.5.1.27). Catalysed by D-galactarolactone cycloisomerase: gci_2 (STVA_20350), STVA_18940.

Compounds on the reference map, across all species:
Pyruvate; 2-Oxoglutarate; UDP-glucose; Ascorbate; GDP-mannose; myo-Inositol; UDP-glucuronate; D-Glucuronate; D-Arabinose; D-Xylulose 5-phosphate; L-Arabinose; D-Galacturonate; 2,5-Dioxopentanoate; L-Arabinonate; D-Tagaturonate; UDP-D-galacturonate; 3-Dehydro-L-gulonate; D-Arabinono-1,4-lactone; 5-Dehydro-4-deoxy-D-glucarate; 2-Dehydro-3-deoxy-L-arabinonate; L-Gulonate; D-Glucarate; D-Arabinonate; D-Galactarate; L-Gulono-1,4-lactone; Monodehydroascorbate; L-Ribulose 5-phosphate; L-Arabinono-1,4-lactone; L-Galactono-1,4-lactone; 2-Hydroxy-3-oxopropanoate; Threonate; L-Galactose; GDP-L-galactose; D-Glucuronolactone; beta-D-Glucuronoside; 3-Dehydro-L-threonate; L-xylo-Hexulonolactone; L-Xylulose 5-phosphate; 2-Dehydro-3-deoxy-D-xylonate; 2-Dehydro-3-deoxy-D-glucarate; 1-Phospho-alpha-D-galacturonate; (4R,5S)-4,5,6-Trihydroxy-2,3-dioxohexanoate; D-Glucuronate 1-phosphate; L-Xylonate; L-Lyxonate; Dehydroascorbate; Dehydro-D-arabinono-1,4-lactone; 3-Dehydro-L-gulonate 6-phosphate; L-Gulose; L-Gulose 1-phosphate; GDP-L-gulose; beta-L-Galactose 1-phosphate; L-Galactonate; L-Ascorbate 6-phosphate; D-Galactaro-1,5-lactone; D-Galactaro-1,4-lactone; L-Galactono-1,5-lactone

Modules complete in this genome:
- UDP-GlcA/GalA biosynthesis, UDP-Glc => UDP-GlcA => UDP-GalA (M00999)

Related pathways:
- Citrate cycle (TCA cycle); Pentose and glucuronate interconversions; Fructose and mannose metabolism; Amino sugar and nucleotide sugar metabolism; Glyoxylate and dicarboxylate metabolism
